Tyrosine metabolism in Oceanicella actignis CGMCC 1 10808
Subsystem of EMBL GEMs Oceanicella actignis CGMCC 1 10808, a genome-scale metabolic model of Oceanicella actignis CGMCC 1 10808. It holds 7 reactions and 5 genes.
The model file names no subsystems; reactions are grouped by the subsystem or pathway that their identifiers have in BiGG, VMH, KEGG or MetaCyc, so a group may be only a fragment of its pathway.

1. 4 Hydroxyphenylpyruvateoxygen oxidoreductase (34HPPOR), EC 1.13.11.27
   3-(4-Hydroxyphenyl)pyruvate + O2 -> CO2 + Homogentisate  (cytosol)

2. Homogentisateoxygen 1 2 oxidoreductase  decyclizing (HGNTOR), EC 1.13.11.5
   O2 + Homogentisate -> H+ + 4 Maleylacetoacetate  (cytosol)
   Genes: WP_072746288.1

3. Maleylacetoacetate isomerase (MACACI), EC 5.2.1.2
   4 Maleylacetoacetate -> 4 Fumarylacetoacetate  (cytosol)
   Genes: WP_072746223.1 or WP_072747886.1

4. Fumarylacetoacetase (FUMAC), EC 3.7.1.2
   H2O + 4 Fumarylacetoacetate -> Acetoacetate + Fumarate + H+  (cytosol)
   Genes: WP_072746286.1

5. 4 carboxy 2 hydroxymuconate 6 semialdehyde dehydrogenase (4C2HM6SADH), EC 1.2.1.60
   H2O + NAD+ + 2-Hydroxy-5-carboxymethylmuconate-Semialdehyde -> 2 H+ + NADH + 5-Carboxymethyl-2-hydroxymuconate  (cytosol)

6. 5 carboxymethyl 2 hydroxymuconate delta isomerase (5CM2HMUDI), EC 5.3.3.10
   5-Carboxymethyl-2-hydroxymuconate -> 5-Carboxy-2-oxohept-3-enedioate  (cytosol)

7. 2-hydroxyhepta-2,4-diene-1,7-dioate isomerase (HHDDI)
   2-Hydroxyhepta-2-4-dienedioate <-> 2-Oxohept-3-ene-1,7-dioate  (cytosol)
   Genes: WP_072747768.1